Organism: Spongiibacter IMCC21906, genome GCF_001010805.1 (Gammaproteobacteria); 5 of 10 orthologous groups of one pathway present.

- AceF, Pyruvate/2-oxoglutarate dehydrogenase complex, dihydrolipoamide acyltransferase (E2) component (COG0508; EC 2.3.1.12): IMCC21906_RS10920 (WP_047012193.1, 405 aa), IMCC21906_RS13180 (WP_047012551.1, 569 aa)
- PorA, Pyruvate:ferredoxin oxidoreductase or related 2-oxoacid:ferredoxin oxidoreductase, alpha subunit (COG0674; EC 1.2.7.1): IMCC21906_RS07185 (WP_047011598.1, 618 aa)
- PorB, Pyruvate:ferredoxin oxidoreductase or related 2-oxoacid:ferredoxin oxidoreductase, beta subunit (COG1013; EC 1.2.7.1): IMCC21906_RS07190 (WP_047011599.1, 350 aa)
- PorG, Pyruvate:ferredoxin oxidoreductase or related 2-oxoacid:ferredoxin oxidoreductase, gamma subunit (COG1014; EC 1.2.7.1): IMCC21906_RS07185 (WP_047011598.1, 618 aa), IMCC21906_RS13480 (WP_047012599.1, 1172 aa)
- AceE, Pyruvate dehydrogenase complex, dehydrogenase (E1) component (COG2609; EC 1.2.4.1): IMCC21906_RS13185 (WP_047013425.1, 881 aa)
Not found in this genome: AcoB (COG0022), AcoA (COG1071), PorD (COG1144), PflD (COG1882), PDC1 (COG3961)

Pathway or system: Pyruvate oxidation.
